Complex: Predicted complex C1R-C1RL-C1S-CCDC6 and others
Organism: Homo sapiens
Complex Portal accession: CPX-25387

Components:
1. LZTS3 (Leucine zipper putative tumor suppressor 3, UniProt O60299)
2. C1R (Complement C1r subcomponent, UniProt P00736)
3. C1S (Complement C1s subcomponent, UniProt P09871)
4. CCDC6 (Coiled-coil domain-containing protein 6, UniProt Q16204)
5. C1RL (Complement C1r subcomponent-like protein, UniProt Q9NZP8)

hu.MAP: huMAP3_10944.1
Evidence: machine learning method evidence used in automatic assertion (ECO:0008004)